Adenosylcobalamin biosynthesis in Lactobacillus acidophilus NCFM

Class: Cofactor biosynthesis. Proteins placed by automatic annotation (unreviewed entries).

Sub-pathway: adenosylcobalamin from cob(II)yrinate a,c-diamide
Step 2 of 7: corrinoid adenosyltransferase (EC 2.5.1.17). Genes: LBA0038 (Q5FMY1)
  2 cob(II)yrinate a,c diamide + reduced [electron-transfer flavoprotein] + 2 ATP = 2 adenosylcob(III)yrinate a,c-diamide + 2 triphosphate + oxidized [electron-transfer flavoprotein] + 3 H(+) [RHEA:11528]
  2 cob(II)alamin + reduced [electron-transfer flavoprotein] + 2 ATP = 2 adenosylcob(III)alamin + 2 triphosphate + oxidized [electron-transfer flavoprotein] + 3 H(+) [RHEA:28671]
